# Enzyme classification > EC_2 transferases > EC_2.2 transferase transferring aldehyde or ketonic group

Organism: Elaeis guineensis
Source: MapMan bin assignment (PLAZA 5.0)

Genes assigned to this bin (3):
- p5.00_sc00348_p0027
- p5.00_sc00337_p0014
- p5.00_sc00013_p0060

Identifier: 50.2.2
Parent bin: Enzyme classification > EC_2 transferases
